Biotin biosynthesis in Paraphoma chrysanthemicola

Class: Cofactor biosynthesis. Proteins placed by automatic annotation (unreviewed entries).

Other members. Genes: FB567DRAFT_326668 (A0A8K0R894), FB567DRAFT_440217 (A0A8K0R948)
